Organism: Micrococcus endophyticus. Proteins placed by automatic annotation (unreviewed entries).

Sub-pathway: 5-aminolevulinate from L-glutamyl-tRNA(Glu)
Step 1 of 2: glutamyl-tRNA reductase (EC 1.2.1.70). Genes: hemA (HDA33_000353, A0A7W9JHF9)
  (S)-4-amino-5-oxopentanoate + tRNA(Glu) + NADP(+) = L-glutamyl-tRNA(Glu) + NADPH + H(+) [RHEA:12344]
Step 2 of 2: glutamate-1-semialdehyde 2,1-aminomutase (EC 5.4.3.8). Genes: hemL (HDA33_000364, A0A7W9MZB8)
  (S)-4-amino-5-oxopentanoate = 5-aminolevulinate [RHEA:14265]

Sub-pathway: coproporphyrinogen-III from 5-aminolevulinate
Step 1 of 4: porphobilinogen synthase (EC 4.2.1.24). Genes: HDA33_000363 (A0A7W9N007)
  2 5-aminolevulinate = porphobilinogen + 2 H2O + H(+) [RHEA:24064]
Step 4 of 4: uroporphyrinogen decarboxylase (EC 4.1.1.37). Genes: hemE (HDA33_000354, A0A7W9JH35)
  uroporphyrinogen III + 4 H(+) = coproporphyrinogen III + 4 CO2 [RHEA:19865]

Pathway: protoporphyrin-IX biosynthesis (porphyrin-containing compound metabolism) in Micrococcus endophyticus.
